One subsystem of AGORA2 Campylobacter fetus subsp venerealis NCTC 10354, a genome-scale metabolic model of Campylobacter fetus subsp venerealis NCTC 10354, version 2.01: 4 reactions and 1 gene.

1. GD1b synthase
   CMP-N-acetyl-beta-neuraminate(2-) + ganglioside GM1 ⇌ CMP + GD1b + H+  (cytosol)
   Genes: CFV354_RS00655

2. GD2 synthase
   N-Acetyl-D-galactosaminyl-1,4-beta-N-acetylneuraminyl-2,3-alpha-D- galactosyl-1,4-beta-D-glucosylceramide + CMP-N-acetyl-beta-neuraminate(2-) ⇌ CMP + GD2 + H+  (cytosol)
   Genes: CFV354_RS00655

3. GQ1 synthase
   CMP-N-acetyl-beta-neuraminate(2-) + GT1a ⇌ CMP + GQ1 + H+  (cytosol)
   Genes: CFV354_RS00655

4. GT1b synthase
   CMP-N-acetyl-beta-neuraminate(2-) + N-acetylneuraminosyl-D-galactosyl-N-acetyl-D-galactosaminyl-(N-acetylneuraminosyl)-D-galactosyl-D-glucosylceramide dianion ⇌ CMP + GT1b + H+  (cytosol)
   Genes: CFV354_RS00655

Subsystem: O-glycan degradation